Dimethylallyl diphosphate biosynthesis in Candidatus Xianfuyuplasma coldseepsis

Class: Isoprenoid biosynthesis. Proteins placed by automatic annotation (unreviewed entries).

Sub-pathway: dimethylallyl diphosphate from (2E)-4-hydroxy-3-methylbutenyl diphosphate
Step 1 of 1: 4-hydroxy-3-methylbut-2-enyl diphosphate reductase (EC 1.17.7.4). Genes: ispH (G4Z02_08030, A0A7L7KTQ2)
  dimethylallyl diphosphate + 2 oxidized [2Fe-2S]-[ferredoxin] + H2O = (2E)-4-hydroxy-3-methylbut-2-enyl diphosphate + 2 reduced [2Fe-2S]-[ferredoxin] + 2 H(+) [RHEA:24825]
  isopentenyl diphosphate + 2 oxidized [2Fe-2S]-[ferredoxin] + H2O = (2E)-4-hydroxy-3-methylbut-2-enyl diphosphate + 2 reduced [2Fe-2S]-[ferredoxin] + 2 H(+) [RHEA:24488]
